Pathway: Lipoic acid metabolism - Sulfuritalea hydrogenivorans
KEGG pathway shd00785
Organism: Sulfuritalea hydrogenivorans (Prokaryotes > Bacteria > Betaproteobacteria > Sulfuritalea)
Genes are placed on KEGG's reference pathway by orthology. The organism may not use every step.
Class: Metabolism > Metabolism of cofactors and vitamins

[Pyruvate oxidation, pyruvate => acetyl-CoA (module M00307, complete in this genome)]
1. Pyruvate + Thiamin diphosphate => 2-(alpha-Hydroxyethyl)thiamine diphosphate. Pyruvate + Thiamin diphosphate <=> 2-(alpha-Hydroxyethyl)thiamine diphosphate + CO2 (R00014, EC 1.2.4.1). Catalysed by pyruvate dehydrogenase E1 component subunit alpha: SUTH_02978; pyruvate dehydrogenase E1 component subunit beta: SUTH_02979; pyruvate dehydrogenase E1 component: pdhA (SUTH_00738).
2. 2-(alpha-Hydroxyethyl)thiamine diphosphate + Enzyme N6-(lipoyl)lysine <=> [Dihydrolipoyllysine-residue acetyltransferase] S-acetyldihydrolipoyllysine + Thiamin diphosphate (R03270, EC 1.2.4.1). Catalysed by pyruvate dehydrogenase E1 component subunit alpha: SUTH_02978; pyruvate dehydrogenase E1 component subunit beta: SUTH_02979; pyruvate dehydrogenase E1 component: pdhA.
3. [Dihydrolipoyllysine-residue acetyltransferase] S-acetyldihydrolipoyllysine => Acetyl-CoA + Enzyme N6-(dihydrolipoyl)lysine. Acetyl-CoA + Enzyme N6-(dihydrolipoyl)lysine <=> CoA + [Dihydrolipoyllysine-residue acetyltransferase] S-acetyldihydrolipoyllysine (R02569, EC 2.3.1.12). Catalysed by pyruvate dehydrogenase E2 component (dihydrolipoyllysine-residue acetyltransferase): SUTH_00739, SUTH_02980.
Alternative to steps 1-3: Pyruvate => Acetyl-CoA. Pyruvate + CoA + NAD+ <=> Acetyl-CoA + CO2 + NADH + H+ (R00209, EC 1.2.1.104). Catalysed by pyruvate dehydrogenase E1 component subunit alpha: SUTH_02978; pyruvate dehydrogenase E1 component subunit beta: SUTH_02979; pyruvate dehydrogenase E1 component: pdhA; dihydrolipoyl dehydrogenase: SUTH_00741, SUTH_01808; pyruvate dehydrogenase E2 component (dihydrolipoyllysine-residue acetyltransferase): SUTH_00739, SUTH_02980. Alternatively: 2 Reduced ferredoxin + Acetyl-CoA + CO2 + 2 H+ <=> 2 Oxidized ferredoxin + Pyruvate + CoA (R01196, EC 1.2.7.1). Catalysed by pyruvate ferredoxin oxidoreductase alpha subunit: SUTH_02970; pyruvate ferredoxin oxidoreductase beta subunit: SUTH_02971; pyruvate-ferredoxin/flavodoxin oxidoreductase: SUTH_01418. Alternatively: Pyruvate + CoA + Oxidized flavodoxin <=> Acetyl-CoA + CO2 + Reduced flavodoxin (R10866, EC 1.2.8.1). Catalysed by pyruvate-ferredoxin/flavodoxin oxidoreductase: SUTH_01418.
4. Enzyme N6-(dihydrolipoyl)lysine <=> Enzyme N6-(lipoyl)lysine. Enzyme N6-(dihydrolipoyl)lysine + NAD+ <=> Enzyme N6-(lipoyl)lysine + NADH + H+ (R07618, EC 1.8.1.4). Catalysed by dihydrolipoyl dehydrogenase: SUTH_00741, SUTH_01808.

[Lipoic acid biosynthesis, plants and bacteria, octanoyl-ACP => dihydrolipoyl-E2/H (module M00881, complete in this genome)]
1. Octanoyl-[acp] => [Lipoyl-carrier protein E2]-N6-octanoyl-L-lysine. Octanoyl-[acp] + Lipoyl-carrier protein E2 <=> [Lipoyl-carrier protein E2]-N6-octanoyl-L-lysine + Acyl-carrier protein (R12427, EC 2.3.1.181). Catalysed by lipoyl(octanoyl) transferase: SUTH_00242.
2. [Lipoyl-carrier protein E2]-N6-octanoyl-L-lysine => Enzyme N6-(dihydrolipoyl)lysine. [Lipoyl-carrier protein E2]-N6-octanoyl-L-lysine + [Fe-S] cluster scaffold protein carrying a [4Fe-4S]2+ cluster + 2 S-Adenosyl-L-methionine + 2 Reduced [2Fe-2S] ferredoxin + 8 H+ <=> Enzyme N6-(dihydrolipoyl)lysine + [Fe-S] cluster scaffold protein + 2 Hydrogen sulfide + 4 Fe2+ + 2 L-Methionine + 2 5'-Deoxyadenosine + 2 Oxidized [2Fe-2S] ferredoxin (R12423, EC 2.8.1.8). Catalysed by lipoyl synthase: SUTH_00243.
3. From the substrate of step 1: Octanoyl-[acp] => [Glycine cleavage system H]-N6-octanoyl-L-lysine. Octanoyl-[acp] + Glycine cleavage system H <=> [Glycine cleavage system H]-N6-octanoyl-L-lysine + Acyl-carrier protein (R12428, EC 2.3.1.181). Catalysed by lipoyl(octanoyl) transferase: SUTH_00242.
4. [Glycine cleavage system H]-N6-octanoyl-L-lysine => Dihydrolipoylprotein. [Glycine cleavage system H]-N6-octanoyl-L-lysine + [Fe-S] cluster scaffold protein carrying a [4Fe-4S]2+ cluster + 2 S-Adenosyl-L-methionine + 2 Reduced [2Fe-2S] ferredoxin + 8 H+ <=> Dihydrolipoylprotein + [Fe-S] cluster scaffold protein + 2 Hydrogen sulfide + 4 Fe2+ + 2 L-Methionine + 2 5'-Deoxyadenosine + 2 Oxidized [2Fe-2S] ferredoxin (R12424, EC 2.8.1.8). Catalysed by lipoyl synthase: SUTH_00243.

[Glycine cleavage system (module M00621, complete in this genome)]
1. Glycine + Lipoylprotein <=> [Protein]-S8-aminomethyldihydrolipoyllysine + CO2 (R03425, EC 1.4.4.2). Catalysed by glycine cleavage system P protein (glycine dehydrogenase): SUTH_01204.
2. [Protein]-S8-aminomethyldihydrolipoyllysine + Tetrahydrofolate <=> Dihydrolipoylprotein + 5,10-Methylenetetrahydrofolate + Ammonia (R04125, EC 2.1.2.10). Catalysed by glycine cleavage system T protein (aminomethyltransferase): SUTH_01206.
3. Dihydrolipoylprotein <=> Lipoylprotein. Dihydrolipoylprotein + NAD+ <=> Lipoylprotein + NADH + H+ (R03815, EC 1.8.1.4). Catalysed by dihydrolipoyl dehydrogenase: SUTH_00741, SUTH_01808.
4. From the substrate of step 2: Glycine + Tetrahydrofolate => Ammonia + 5,10-Methylenetetrahydrofolate. Glycine + Tetrahydrofolate + NAD+ <=> 5,10-Methylenetetrahydrofolate + Ammonia + CO2 + NADH + H+ (R01221, EC 1.4.1.27). Catalysed by glycine cleavage system P protein (glycine dehydrogenase): SUTH_01204; dihydrolipoyl dehydrogenase: SUTH_00741, SUTH_01808; glycine cleavage system T protein (aminomethyltransferase): SUTH_01206; glycine cleavage system H protein: SUTH_01205, SUTH_00201.

[Further reactions]
2-Oxoglutarate + Thiamin diphosphate => 3-Carboxy-1-hydroxypropyl-ThPP. 2-Oxoglutarate + Thiamin diphosphate <=> 3-Carboxy-1-hydroxypropyl-ThPP + CO2 (R00621, EC 1.2.4.2). Catalysed by 2-oxoglutarate dehydrogenase E1 component: SUTH_01806.
3-Carboxy-1-hydroxypropyl-ThPP + Enzyme N6-(lipoyl)lysine <=> [Dihydrolipoyllysine-residue succinyltransferase] S-succinyldihydrolipoyllysine + Thiamin diphosphate (R03316, EC 1.2.4.2). Catalysed by 2-oxoglutarate dehydrogenase E1 component: SUTH_01806.
[Dihydrolipoyllysine-residue succinyltransferase] S-glutaryldihydrolipoyllysine => Enzyme N6-(dihydrolipoyl)lysine + Glutaryl-CoA. Glutaryl-CoA + Enzyme N6-(dihydrolipoyl)lysine <=> CoA + [Dihydrolipoyllysine-residue succinyltransferase] S-glutaryldihydrolipoyllysine (R02571, EC 2.3.1.61). Catalysed by 2-oxoglutarate dehydrogenase E2 component (dihydrolipoamide succinyltransferase): SUTH_01807.
[Dihydrolipoyllysine-residue succinyltransferase] S-succinyldihydrolipoyllysine => Succinyl-CoA + Enzyme N6-(dihydrolipoyl)lysine. Succinyl-CoA + Enzyme N6-(dihydrolipoyl)lysine <=> CoA + [Dihydrolipoyllysine-residue succinyltransferase] S-succinyldihydrolipoyllysine (R02570, EC 2.3.1.61). Catalysed by 2-oxoglutarate dehydrogenase E2 component (dihydrolipoamide succinyltransferase): SUTH_01807.

[Modules complete in this genome]
Glycine cleavage system (M00621)
Pyruvate oxidation, pyruvate => acetyl-CoA (M00307)
Lipoic acid biosynthesis, plants and bacteria, octanoyl-ACP => dihydrolipoyl-E2/H (M00881)
